Proteasomal Pup-dependent pathway in Tsukamurella sputi

Class: Protein degradation. Proteins placed by automatic annotation (unreviewed entries).

Other members. Genes: pafA (FK268_05680, A0A5C5RNR7), pup (FK268_05700, A0A5C5RQE7)
